# Cell cycle organisation > cytokinesis > phragmoplast disassembly > Katanin ATP-dependent microtubule severing complex

Organism: Malus domestica
Source: MapMan bin assignment (PLAZA 5.0)

Cell cycle organisation > cytokinesis > phragmoplast disassembly > Katanin ATP-dependent microtubule severing complex > catalytic component (2):
MD09G1216700 MD17G1198800

Cell cycle organisation > cytokinesis > phragmoplast disassembly > Katanin ATP-dependent microtubule severing complex > regulatory component (3):
MD13G1000300, MD05G1322800, MD16G1005500

Identifier: 13.4.4.2
Parent bin: Cell cycle organisation > cytokinesis > phragmoplast disassembly
Child terms with annotated genes: Cell cycle organisation > cytokinesis > phragmoplast disassembly > Katanin ATP-dependent microtubule severing complex > catalytic component (2); Cell cycle organisation > cytokinesis > phragmoplast disassembly > Katanin ATP-dependent microtubule severing complex > regulatory component (3)
